# Chloroalkane and chloroalkene degradation - Neisseria perflava
KEGG pathway npf00625
Organism: Neisseria perflava (Prokaryotes > Bacteria > Betaproteobacteria > Neisseria)
Projected from a reference pathway through KEGG orthologs, so not all of it need apply to this organism.
Class: Metabolism > Xenobiotics biodegradation and metabolism

## Reactions
Chloroacetaldehyde => Chloroacetic acid. Chloroacetaldehyde + NAD+ + H2O <=> Chloroacetic acid + NADH + H+ (R05286, EC 1.2.1.3). Catalysed by aldehyde dehydrogenase (NAD+): LPB400_04670.
trans-3-Chloro-2-propene-1-ol => trans-3-Chloroallyl aldehyde. trans-3-Chloro-2-propene-1-ol + NAD+ <=> trans-3-Chloroallyl aldehyde + NADH + H+ (R05233, EC 1.1.1.1). Catalysed by S-(hydroxymethyl)glutathione dehydrogenase / alcohol dehydrogenase: LPB400_05850; acetaldehyde dehydrogenase / alcohol dehydrogenase: adhE (LPB400_02950); alcohol dehydrogenase, propanol-preferring: adhP (LPB400_04675).
trans-3-Chloroallyl aldehyde => trans-3-Chloroacrylic acid. trans-3-Chloroallyl aldehyde + H2O <=> trans-3-Chloroacrylic acid + 2 H+ (R05237, EC 1.2.1.3). Catalysed by aldehyde dehydrogenase (NAD+): LPB400_04670.
cis-3-Chloro-2-propene-1-ol => cis-3-Chloroallyl aldehyde. cis-3-Chloro-2-propene-1-ol + NAD+ <=> cis-3-Chloroallyl aldehyde + NADH + H+ (R05234, EC 1.1.1.1). Catalysed by S-(hydroxymethyl)glutathione dehydrogenase / alcohol dehydrogenase: LPB400_05850; acetaldehyde dehydrogenase / alcohol dehydrogenase: adhE; alcohol dehydrogenase, propanol-preferring: adhP.
cis-3-Chloroallyl aldehyde => cis-3-Chloroacrylic acid. cis-3-Chloroallyl aldehyde + H2O <=> cis-3-Chloroacrylic acid + 2 H+ (R05238, EC 1.2.1.3). Catalysed by aldehyde dehydrogenase (NAD+): LPB400_04670.
